Gut microbiome atlas model msp_1142: Glutathione metabolism
Organism: unclassified Atopobiaceae (metagenomic species pangenome msp_1142)
4 reactions.
The model file names no subsystems; reactions are grouped by the subsystem or pathway that their identifiers have in BiGG, VMH, KEGG or MetaCyc, so a group may be only a fragment of its pathway.

reaction | equation | compartment | EC | gene rule | PMID
Isocitrate:NADP+ oxidoreductase (decarboxylating) | NADP + Isocitrate → NADPH + CO2 + 2-Oxoglutarate | cytosol | 1.1.1.42 | - | -
glutathione hydralase (periplasmic) | H2O + GSH ⇌ L-Glutamate + Cys-Gly | cytosol | 2.3.2.2, 3.4.11.4 | - | -
membrane alanyl aminopeptidase | H2O + Cys-Gly ⇌ Glycine + L-Cysteine | cytosol | 3.4.11.2, 3.4.11.1, 3.4.11.23, 3.4.13.3 | - | -
S-adenosylmethioninamine:cadaverine 3-aminopropyltransferase | S-Adenosylmethioninamine + Cadaverine → H+ + 5-Methylthioadenosine + Aminopropylcadaverine | cytosol | 2.5.1.16 | - | -